EMBL GEMs Arcobacter skirrowii L403: Purine and Pyrimidine Biosynthesis
Organism: Arcobacter skirrowii L403
17 reactions and 16 genes.
The model file names no subsystems; reactions are grouped by the subsystem or pathway that their identifiers have in BiGG, VMH, KEGG or MetaCyc, so a group may be only a fragment of its pathway.

reaction | equation | compartment | EC | gene rule | PMID
Adenylosuccinate synthase | L-Aspartate + GTP + IMP => N6-(1,2-Dicarboxyethyl)-AMP + GDP + 2 H+ + Phosphate | cytosol | 6.3.4.4 | WP_066409201.1 | -
Adenylsuccinate lyase | N6-(1,2-Dicarboxyethyl)-AMP <=> AMP + Fumarate | cytosol | 4.3.2.2 | WP_066409359.1 | -
Adenylosuccinate lyase | (S)-2-[5-Amino-1-(5-phospho-D-ribosyl)imidazole-4-carboxamido]succinate <=> 5-Amino-1-(5-Phospho-D-ribosyl)imidazole-4-carboxamide + Fumarate | cytosol | 4.3.2.2 | WP_066409359.1 | -
Phosphoribosylaminoimidazolecarboxamide formyltransferase | 10-Formyltetrahydrofolate + 5-Amino-1-(5-Phospho-D-ribosyl)imidazole-4-carboxamide <=> 5-Formamido-1-(5-phospho-D-ribosyl)imidazole-4-carboxamide + 5,6,7,8-Tetrahydrofolate | cytosol | 2.1.2.3 | WP_066350519.1 | -
IMP cyclohydrolase | H2O + IMP <=> 5-Formamido-1-(5-phospho-D-ribosyl)imidazole-4-carboxamide | cytosol | 3.5.4.10 | WP_066350519.1 | -
Phosphoribosylglycinamide formyltransferase | 10-Formyltetrahydrofolate + N1-(5-Phospho-D-ribosyl)glycinamide <=> N2-Formyl-N1-(5-phospho-D-ribosyl)glycinamide + H+ + 5,6,7,8-Tetrahydrofolate | cytosol | 2.1.2.2 | WP_066409382.1 | -
Phosphoribosylformylglycinamidine synthase | ATP + N2-Formyl-N1-(5-phospho-D-ribosyl)glycinamide + L-Glutamine + H2O => ADP + 2-(Formamido)-N1-(5-phospho-D-ribosyl)acetamidine + L-Glutamate + H+ + Phosphate | cytosol | 6.3.5.3 | WP_066407171.1 or WP_066409090.1 | -
Phosphoribosylaminoimidazole synthase | ATP + 2-(Formamido)-N1-(5-phospho-D-ribosyl)acetamidine => ADP + 5-amino-1-(5-phospho-D-ribosyl)imidazole + 2 H+ + Phosphate | cytosol | 6.3.3.1 | WP_066354312.1 | -
Aspartate carbamoyltransferase | L-Aspartate + Carbamoyl phosphate => N-Carbamoyl-L-aspartate + H+ + Phosphate | cytosol | 2.1.3.2 | WP_066162668.1 | -
Dihydroorotase | (S)-Dihydroorotate + H2O <=> N-Carbamoyl-L-aspartate + H+ | cytosol | 3.5.2.3 | - | -
IMP dehydrogenase | H2O + IMP + NAD+ => H+ + NADH + Xanthosine 5'-phosphate | cytosol | 1.1.1.205 | WP_066161316.1 or WP_066161546.1 | -
GMP synthase | ATP + L-Glutamine + H2O + Xanthosine 5'-phosphate => AMP + L-Glutamate + GMP + 2 H+ + Diphosphate | cytosol | 6.3.5.2 | WP_066161112.1 | -
Orotidine-5'-phosphate decarboxylase | H+ + Orotidine 5'-phosphate => CO2 + UMP | cytosol | 4.1.1.23 | WP_082946356.1 | -
Orotate phosphoribosyltransferase | Orotidine 5'-phosphate + Diphosphate <=> Orotate + 5-Phospho-alpha-D-ribose 1-diphosphate | cytosol | 2.4.2.10 | WP_066407096.1 | -
Glutamine phosphoribosyldiphosphate amidotransferase | L-Glutamine + H2O + 5-Phospho-alpha-D-ribose 1-diphosphate => L-Glutamate + Diphosphate + 5-Phospho-beta-D-ribosylamine | cytosol | 2.4.2.14 | WP_066161890.1 | -
Phosphoribosylglycinamide synthase | ATP + Glycine + 5-Phospho-beta-D-ribosylamine <=> ADP + N1-(5-Phospho-D-ribosyl)glycinamide + H+ + Phosphate | cytosol | 6.3.4.13 | WP_066408491.1 | -
Phosphoribosylaminoimidazolesuccinocarboxamide synthase | 5-amino-1-(5-phospho-D-ribosyl)imidazole-4-carboxylate + L-Aspartate + ATP => (S)-2-[5-Amino-1-(5-phospho-D-ribosyl)imidazole-4-carboxamido]succinate + ADP + H+ + Phosphate | cytosol | 6.3.2.6 | WP_066409092.1 | -

Genes: WP_066409359.1, WP_066409201.1, WP_066350519.1, WP_066162668.1, WP_066409382.1, WP_066161890.1, WP_066161112.1, WP_066161316.1, WP_066161546.1, WP_082946356.1, WP_066407096.1, WP_066408491.1, WP_066354312.1, WP_066409092.1, WP_066407171.1, WP_066409090.1